L-tryptophan degradation via kynurenine pathway in Leifsonia shinshuensis

Class: Amino-acid degradation. Proteins placed by automatic annotation (unreviewed entries).

Sub-pathway: L-kynurenine from L-tryptophan
Step 1 of 2: tryptophan 2,3-dioxygenase (EC 1.13.11.11). Genes: kynA (HNR13_000726, A0A853CQ65)
  L-tryptophan + O2 = N-formyl-L-kynurenine [RHEA:24536]
